Organism: Magnolia biondii
Source: MapMan bin assignment (PLAZA 5.0)

Genes assigned to this bin (2):
- MBI02_g23958_MAGBIO
- MBI18_g03009_MAGBIO

MapMan bin: Vesicle trafficking > Golgi-ER retrograde trafficking > protein cargo receptor activities > cargo receptor (PDI-C)
Identifier: 22.2.2.3
Parent bin: Vesicle trafficking > Golgi-ER retrograde trafficking > protein cargo receptor activities
